tRNA charging

Organism: Lactococcus lactis 1064-C11
Source: Lactococcus_lactis_1064_C11_PGDB PathoLogic 1.0 (computationally predicted pathway/genome database)

Steps:
1. initiator tRNAMet + L-methionine + ATP => an L-methionyl-[initiator tRNAMet] + diphosphate + AMP (EC 6.1.1.10; RXN-16165)
   enzyme: Methionine--tRNA ligase, encoded by metG (PPHIGDPK_02008)
2. a tRNAGly + glycine + ATP => a glycyl-[tRNAGly] + diphosphate + AMP (EC 6.1.1.14; GLYCINE--TRNA-LIGASE-RXN)
   enzyme: Glycine--tRNA ligase alpha subunit, encoded by glyQ (PPHIGDPK_00227)
   enzyme: Glycine--tRNA ligase beta subunit, encoded by glyS (PPHIGDPK_00226)
3. a tRNAHis + L-histidine + ATP => an L-histidyl-[tRNAHis] + diphosphate + AMP (EC 6.1.1.21; HISTIDINE--TRNA-LIGASE-RXN)
   enzyme: Histidine--tRNA ligase, encoded by hisS (PPHIGDPK_01614)
4. L-lysine + a tRNALys + ATP => an L-lysyl-[tRNALys] + diphosphate + AMP (EC 6.1.1.6; LYSINE--TRNA-LIGASE-RXN)
   enzyme: Lysine--tRNA ligase, encoded by lysS (PPHIGDPK_00967)
5. elongator tRNAMet + L-methionine + ATP => an L-methionyl-[elongator tRNAMet] + diphosphate + AMP (EC 6.1.1.10; METHIONINE--TRNA-LIGASE-RXN)
   enzyme: Methionine--tRNA ligase, encoded by metG (PPHIGDPK_02008)
6. a tRNAPhe + L-phenylalanine + ATP => an L-phenylalanyl-[tRNAPhe] + diphosphate + AMP (EC 6.1.1.20; PHENYLALANINE--TRNA-LIGASE-RXN)
   enzyme: Phenylalanine--tRNA ligase beta subunit, encoded by pheT_2 (PPHIGDPK_01590), pheT_1 (PPHIGDPK_00950)
   enzyme: Phenylalanine--tRNA ligase alpha subunit, encoded by pheS (PPHIGDPK_01591)
7. a tRNAPro + L-proline + ATP => an L-prolyl-[tRNAPro] + diphosphate + AMP (EC 6.1.1.15; PROLINE--TRNA-LIGASE-RXN)
   enzyme: Proline--tRNA ligase, encoded by proS (PPHIGDPK_01830)
8. a tRNAser + L-serine + ATP => an L-seryl-[tRNAser] + diphosphate + AMP (EC 6.1.1.11; SERINE--TRNA-LIGASE-RXN)
   enzyme: Serine--tRNA ligase, encoded by serS (PPHIGDPK_00381)
9. a tRNAThr + L-threonine + ATP => an L-threonyl-[tRNAThr] + diphosphate + AMP (EC 6.1.1.3; THREONINE--TRNA-LIGASE-RXN)
   enzyme: Threonine--tRNA ligase, encoded by thrS (PPHIGDPK_01571)
10. L-tryptophan + a tRNATrp + ATP => AMP + diphosphate + an L-tryptophanyl-[tRNATrp] (EC 6.1.1.2; TRYPTOPHAN--TRNA-LIGASE-RXN)
   enzyme: Tryptophan--tRNA ligase 2, encoded by trpS2 (PPHIGDPK_01279)
11. a tRNATyr + L-tyrosine + ATP => an L-tyrosyl-[tRNATyr] + diphosphate + AMP (EC 6.1.1.1; TYROSINE--TRNA-LIGASE-RXN)
   enzyme: Tyrosine--tRNA ligase, encoded by tyrS (PPHIGDPK_00955)
12. tRNAasp + L-aspartate + ATP => an L-aspartyl-[tRNAasp] + diphosphate + AMP (EC 6.1.1.23, 6.1.1.12; ASPARTATE--TRNA-LIGASE-RXN)
   enzyme: Aspartate--tRNA ligase, encoded by aspS (PPHIGDPK_01611)
13. tRNAAsn + L-asparagine + ATP => an L-asparaginyl-[tRNAAsn] + diphosphate + AMP (EC 6.1.1.22; ASPARAGINE--TRNA-LIGASE-RXN)
   enzyme: Asparagine--tRNA ligase, encoded by asnS (PPHIGDPK_00122)
14. a tRNAAla + L-alanine + ATP => an L-alanyl-[tRNAAla] + diphosphate + AMP (EC 6.1.1.7; ALANINE--TRNA-LIGASE-RXN)
   enzyme: Alanine--tRNA ligase, encoded by alaS (PPHIGDPK_00369)
15. a tRNAVal + L-valine + ATP => an L-valyl-[tRNAVal] + diphosphate + AMP (EC 6.1.1.9; VALINE--TRNA-LIGASE-RXN)
   enzyme: Valine--tRNA ligase, encoded by valS (PPHIGDPK_00729)
16. a tRNALeu + L-leucine + ATP => an L-leucyl-[tRNALeu] + diphosphate + AMP (EC 6.1.1.4; LEUCINE--TRNA-LIGASE-RXN)
   enzyme: Leucine--tRNA ligase, encoded by leuS (PPHIGDPK_01985)
17. a tRNAIle + L-isoleucine + ATP => an L-isoleucyl-[tRNAIle] + diphosphate + AMP (EC 6.1.1.5; ISOLEUCINE--TRNA-LIGASE-RXN)
   enzyme: Isoleucine--tRNA ligase, encoded by ileS (PPHIGDPK_02367)
18. a tRNAglu + L-glutamate + ATP => an L-glutamyl-[tRNAGlu] + diphosphate + AMP (EC 6.1.1.17; GLURS-RXN)
   enzyme: Glutamate--tRNA ligase, encoded by gltX (PPHIGDPK_01700)
19. a tRNAGln + L-glutamine + ATP => an L-glutaminyl-[tRNAGln] + diphosphate + AMP (EC 6.1.1.18; GLUTAMINE--TRNA-LIGASE-RXN)
   no enzyme is linked to this step in the database
20. a tRNACys + L-cysteine + ATP => an L-cysteinyl-[tRNACys] + diphosphate + AMP (EC 6.1.1.16; CYSTEINE--TRNA-LIGASE-RXN)
   enzyme: Cysteine--tRNA ligase, encoded by cysS (PPHIGDPK_02380)
21. a tRNAArg + L-arginine + ATP => an L-arginyl-[tRNAArg] + diphosphate + AMP (EC 6.1.1.19; ARGININE--TRNA-LIGASE-RXN)
   enzyme: Arginine--tRNA ligase, encoded by argS (PPHIGDPK_01685)

Genes (22): metG, glyQ, glyS, hisS, lysS, pheT_2, pheS, pheT_1, proS, serS, thrS, trpS2, tyrS, aspS, asnS, alaS, valS, leuS, ileS, gltX, cysS, argS

Identifier: TRNA-CHARGING-PWY
Pathway class: Aminoacyl-tRNA Charging; Metabolic Clusters
Evidence: computational
